Biotin metabolism - Lysobacter gummosus
KEGG pathway lgu00780
Organism: Lysobacter gummosus (Prokaryotes > Bacteria > other Gammaproteobacteria > Lysobacter)
Derived from the reference map by orthology, which does not show that the pathway is active here.
Class: Metabolism > Metabolism of cofactors and vitamins

Biotin biosynthesis, pimeloyl-ACP/CoA => biotin (module M00123, complete in this genome):
1. Pimeloyl-[acyl-carrier protein] => 8-Amino-7-oxononanoate. Pimeloyl-[acyl-carrier protein] + L-Alanine <=> 8-Amino-7-oxononanoate + Acyl-carrier protein + CO2 (R10124, EC 2.3.1.47). Catalysed by 8-amino-7-oxononanoate synthase: bioF (LG3211_5226).
2. New starting compound: Pimeloyl-CoA => 8-Amino-7-oxononanoate. Pimeloyl-CoA + L-Alanine <=> 8-Amino-7-oxononanoate + CoA + CO2 (R03210, EC 2.3.1.47). Catalysed by 8-amino-7-oxononanoate synthase: bioF.
3. 8-Amino-7-oxononanoate => 7,8-Diaminononanoate. S-Adenosyl-L-methionine + 8-Amino-7-oxononanoate <=> S-Adenosyl-4-methylthio-2-oxobutanoate + 7,8-Diaminononanoate (R03231, EC 2.6.1.62). Catalysed by adenosylmethionine---8-amino-7-oxononanoate aminotransferase: bioA (LG3211_3922).
4. 7,8-Diaminononanoate => Dethiobiotin. ATP + 7,8-Diaminononanoate + CO2 <=> ADP + Orthophosphate + Dethiobiotin (R03182, EC 6.3.3.3). Catalysed by dethiobiotin synthetase: bioD (LG3211_0755).
5. Dethiobiotin => Biotin. Dethiobiotin + Sulfur donor + 2 S-Adenosyl-L-methionine + 2 e- + 2 H+ <=> Biotin + 2 L-Methionine + 2 5'-Deoxyadenosine (R01078, EC 2.8.1.6). Catalysed by biotin synthase: bioB (LG3211_5227).

Pimeloyl-ACP biosynthesis, BioC-BioH pathway, malonyl-ACP => pimeloyl-ACP (module M00572, partly present):
1. Malonyl-[acyl-carrier protein] => Malonyl-[acp] methyl ester. S-Adenosyl-L-methionine + Malonyl-[acyl-carrier protein] <=> S-Adenosyl-L-homocysteine + Malonyl-[acp] methyl ester (R09543, EC 2.1.1.197). Catalysed by malonyl-CoA O-methyltransferase: LG3211_5223.
2. Malonyl-[acp] methyl ester => 3-Ketoglutaryl-[acp] methyl ester. Malonyl-[acp] methyl ester + Malonyl-[acyl-carrier protein] <=> 3-Ketoglutaryl-[acp] methyl ester + CO2 + Acyl-carrier protein (R10115, EC 2.3.1.179, 2.3.1.41). Catalysed by 3-oxoacyl-[acyl-carrier-protein] synthase I: LG3211_5049; 3-oxoacyl-[acyl-carrier-protein] synthase II: fabF (LG3211_1739).
3. 3-Ketoglutaryl-[acp] methyl ester => 3-Hydroxyglutaryl-[acp] methyl ester. 3-Ketoglutaryl-[acp] methyl ester + NADPH + H+ <=> 3-Hydroxyglutaryl-[acp] methyl ester + NADP+ (R10116, EC 1.1.1.100). Catalysed by 3-oxoacyl-[acyl-carrier protein] reductase: LG3211_0726, fabG (LG3211_1737), LG3211_2237, LG3211_2655, LG3211_4471, LG3211_5054.
4. 3-Hydroxyglutaryl-[acp] methyl ester => Enoylglutaryl-[acp] methyl ester. 3-Hydroxyglutaryl-[acp] methyl ester <=> Enoylglutaryl-[acp] methyl ester + H2O (R10117, EC 4.2.1.59). Catalysed by 3-hydroxyacyl-[acyl-carrier-protein] dehydratase: fabZ (LG3211_3329), LG3211_5060.
5. Enoylglutaryl-[acp] methyl ester => Glutaryl-[acp] methyl ester. Reaction R10118. No gene is listed for this step.
6. Glutaryl-[acp] methyl ester => 3-Ketopimeloyl-[acp] methyl ester. Glutaryl-[acp] methyl ester + Malonyl-[acyl-carrier protein] <=> 3-Ketopimeloyl-[acp] methyl ester + CO2 + Acyl-carrier protein (R10119, EC 2.3.1.179, 2.3.1.41). Catalysed by 3-oxoacyl-[acyl-carrier-protein] synthase I: LG3211_5049; 3-oxoacyl-[acyl-carrier-protein] synthase II: fabF.
7. 3-Ketopimeloyl-[acp] methyl ester => 3-Hydroxypimeloyl-[acp] methyl ester. 3-Ketopimeloyl-[acp] methyl ester + NADPH + H+ <=> 3-Hydroxypimeloyl-[acp] methyl ester + NADP+ (R10120, EC 1.1.1.100). Catalysed by 3-oxoacyl-[acyl-carrier protein] reductase: LG3211_0726, fabG, LG3211_2237, LG3211_2655, LG3211_4471, LG3211_5054.
8. 3-Hydroxypimeloyl-[acp] methyl ester => Enoylpimeloyl-[acp] methyl ester. 3-Hydroxypimeloyl-[acp] methyl ester <=> Enoylpimeloyl-[acp] methyl ester + H2O (R10121, EC 4.2.1.59). Catalysed by 3-hydroxyacyl-[acyl-carrier-protein] dehydratase: fabZ, LG3211_5060.
9. Enoylpimeloyl-[acp] methyl ester => Pimeloyl-[acyl-carrier protein] methyl ester. Reaction R10122. No gene is listed for this step.
10. Pimeloyl-[acyl-carrier protein] methyl ester => Pimeloyl-[acyl-carrier protein]. Pimeloyl-[acyl-carrier protein] methyl ester + H2O <=> Pimeloyl-[acyl-carrier protein] + Methanol (R09725, EC 3.1.1.85). Catalysed by pimeloyl-[acyl-carrier protein] methyl ester esterase: bioH (LG3211_5224).

Further reactions:
- 8-Amino-7-(carboxyamino)nonanoate => Dethiobiotin. 8-Amino-7-(carboxyamino)nonanoate + ATP <=> Dethiobiotin + ADP + Orthophosphate (R12934, EC 6.3.3.3). Catalysed by dethiobiotin synthetase: bioD.
- Biotin => Biotinyl-5'-AMP. ATP + Biotin <=> Diphosphate + Biotinyl-5'-AMP (R01074, EC 6.3.4.15). Catalysed by BirA family transcriptional regulator, biotin operon repressor / biotin---[acetyl-CoA-carboxylase] ligase: LG3211_4269.
- Biotinyl-5'-AMP => Holo-[carboxylase]. Biotinyl-5'-AMP + Apo-[carboxylase] <=> AMP + Holo-[carboxylase] (R05145, EC 6.3.4.15). Catalysed by BirA family transcriptional regulator, biotin operon repressor / biotin---[acetyl-CoA-carboxylase] ligase: LG3211_4269.

Modules complete in this genome:
- Biotin biosynthesis, pimeloyl-ACP/CoA => biotin (M00123)
